Organism: Crenobacter intestini. Proteins placed by automatic annotation (unreviewed entries).

Sub-pathway: malonyl-CoA from acetyl-CoA
Step 1 of 1: biotin carboxylase (EC 6.3.4.14). Genes: accC (E5K04_13855, A0A4T0UKN9)
  N(6)-biotinyl-L-lysyl-[protein] + hydrogencarbonate + ATP = N(6)-carboxybiotinyl-L-lysyl-[protein] + ADP + phosphate + H(+) [RHEA:13501]
Step 1 of 1: acetyl-CoA carboxytransferase (EC 2.1.3.15). Genes: accD (E5K04_04780, A0A4T0V171), accA (E5K04_04640, A0A4T0V182)
  N(6)-carboxybiotinyl-L-lysyl-[protein] + acetyl-CoA = N(6)-biotinyl-L-lysyl-[protein] + malonyl-CoA [RHEA:54728]

Pathway: malonyl-CoA biosynthesis (lipid metabolism) in Crenobacter intestini.
